Organism: Propithecus coquereli. Proteins placed by automatic annotation (unreviewed entries).

Sub-pathway: (S)-lactate from pyruvate
Step 1 of 1: L-lactate dehydrogenase (EC 1.1.1.27). Genes: ENSPCOG00000005914.1 (A0A2K6EJM3), ENSPCOG00000013011.1 (A0A2K6ESD0), ENSPCOG00000016353.1 (A0A2K6F7E1), ENSPCOG00000017541.1 (A0A2K6FDE2)
  (S)-lactate + NAD(+) = pyruvate + NADH + H(+) [RHEA:23444]

Pathway: pyruvate fermentation to lactate (fermentation) in Propithecus coquereli.
